Organism: Rattus norvegicus (translated from human by orthology)
Evidence: text mining, prediction, high-throughput screens or automatic expansion of pathway diagrams; not curated as such by hand

Text-mined or predicted regulation:
Transcription factors without a cited paper, each regulates transcription of [this gene product]: A0A8I5ZMQ8, E2f4, Egr1, Foxp1, Prdm14, Tfap2c, Zfp263 [PAZAR, DoRothEA confidence D]; Lef1 [ReMap, DoRothEA confidence D]

Target: Tmem151b
Identifier: D3ZQW5